A KEGG organism pathway
Organism: Vibrio antiquarius (Prokaryotes > Bacteria > other Gammaproteobacteria > Vibrio)
The steps and any description are KEGG's general ones. This genome's genes are matched to them by orthology.

## Reaction sequence 1
1. D-Erythrose 4-phosphate <=> 4-Phospho-D-erythronate. D-Erythrose 4-phosphate + NAD+ + H2O <=> 4-Phospho-D-erythronate + NADH + H+ (R01825, EC 1.2.1.72). Catalysed by D-erythrose 4-phosphate dehydrogenase: VEA_002471.
2. 4-Phospho-D-erythronate <=> 2-Oxo-3-hydroxy-4-phosphobutanoate. 4-Phospho-D-erythronate + NAD+ <=> 2-Oxo-3-hydroxy-4-phosphobutanoate + NADH + H+ (R04210, EC 1.1.1.290). Catalysed by erythronate-4-phosphate dehydrogenase: VEA_002871.
3. 2-Oxo-3-hydroxy-4-phosphobutanoate <=> O-Phospho-4-hydroxy-L-threonine. O-Phospho-4-hydroxy-L-threonine + 2-Oxoglutarate <=> 2-Oxo-3-hydroxy-4-phosphobutanoate + L-Glutamate (R05085, EC 2.6.1.52). Catalysed by phosphoserine aminotransferase: VEA_003748.
4. O-Phospho-4-hydroxy-L-threonine => 2-Amino-3-oxo-4-phosphonooxybutyrate. O-Phospho-4-hydroxy-L-threonine + NAD+ <=> 2-Amino-3-oxo-4-phosphonooxybutyrate + NADH + H+ (R05681, EC 1.1.1.262). Catalysed by 4-hydroxythreonine-4-phosphate dehydrogenase: VEA_001664.
5. 2-Amino-3-oxo-4-phosphonooxybutyrate => 3-Amino-2-oxopropyl phosphate. 2-Amino-3-oxo-4-phosphonooxybutyrate <=> 3-Amino-2-oxopropyl phosphate + CO2 (R07406, EC 1.1.1.262). Catalysed by 4-hydroxythreonine-4-phosphate dehydrogenase: VEA_001664.
6. 3-Amino-2-oxopropyl phosphate => Pyridoxine phosphate. 3-Amino-2-oxopropyl phosphate + 1-Deoxy-D-xylulose 5-phosphate <=> Pyridoxine phosphate + Orthophosphate + 2 H2O (R05838, EC 2.6.99.2). Catalysed by pyridoxine 5-phosphate synthase: VEA_002500.
7. Pyridoxine phosphate => Pyridoxal phosphate. Pyridoxine phosphate + Oxygen <=> Hydrogen peroxide + Pyridoxal phosphate (R00278, EC 1.4.3.5). Catalysed by pyridoxamine 5'-phosphate oxidase: VEA_001014.

## Further reactions
- O-Phospho-4-hydroxy-L-threonine => 4-Hydroxy-L-threonine. O-Phospho-4-hydroxy-L-threonine + H2O <=> 4-Hydroxy-L-threonine + Orthophosphate (R05086, EC 4.2.3.1). Catalysed by threonine synthase: VEA_004455.
- Pyridoxal => Pyridoxal phosphate. ATP + Pyridoxal <=> ADP + Pyridoxal phosphate (R00174, EC 2.7.1.35). Catalysed by pyridoxine kinase: VEA_001095.
- Pyridoxine <=> Pyridoxal. Pyridoxine + Oxygen <=> Pyridoxal + Hydrogen peroxide (R01711, EC 1.4.3.5). Catalysed by pyridoxamine 5'-phosphate oxidase: VEA_001014.
- Pyridoxine => Pyridoxine phosphate. ATP + Pyridoxine <=> ADP + Pyridoxine phosphate (R01909, EC 2.7.1.35). Catalysed by pyridoxine kinase: VEA_001095.
- Pyridoxamine phosphate => Pyridoxal phosphate. Pyridoxamine phosphate + H2O + Oxygen <=> Pyridoxal phosphate + Ammonia + Hydrogen peroxide (R00277, EC 1.4.3.5). Catalysed by pyridoxamine 5'-phosphate oxidase: VEA_001014.
- Pyridoxamine <=> Pyridoxal. Pyridoxamine + H2O + Oxygen <=> Pyridoxal + Ammonia + Hydrogen peroxide (R01710, EC 1.4.3.5). Catalysed by pyridoxamine 5'-phosphate oxidase: VEA_001014.
- Pyridoxamine => Pyridoxamine phosphate. ATP + Pyridoxamine <=> ADP + Pyridoxamine phosphate (R02493, EC 2.7.1.35). Catalysed by pyridoxine kinase: VEA_001095.

## Compounds on the reference map, across all species
Pyridoxal phosphate; L-Glutamine; D-Ribose 5-phosphate; D-Glyceraldehyde 3-phosphate; Succinate semialdehyde; Pyridoxal; Glycolaldehyde; D-Erythrose 4-phosphate; Pyridoxine; Pyridoxamine; Pyridoxine phosphate; Pyridoxamine phosphate; 4-Pyridoxate; 4-Pyridoxolactone; 2-(Acetamidomethylene)succinate; 3-Hydroxy-2-methylpyridine-5-carboxylate; 4-Phospho-D-erythronate; 2-(Hydroxymethyl)-4-oxobutanoate; 3-Hydroxy-2-methylpyridine-4,5-dicarboxylate; 2-(Hydroxymethyl)-3-(acetamidomethylene)succinate; 3-Hydroxy-4-hydroxymethyl-2-methylpyridine-5-carboxylate; 2-Methyl-3-hydroxy-5-formylpyridine-4-carboxylate; Isopyridoxal; 5-Pyridoxolactone; 2-Oxo-3-hydroxy-4-phosphobutanoate; O-Phospho-4-hydroxy-L-threonine; 4-Hydroxy-L-threonine; 2-Amino-3-oxo-4-phosphonooxybutyrate; 3-Amino-2-oxopropyl phosphate

Name of this pathway: Vitamin B6 metabolism - Vibrio antiquarius
KEGG pathway vex00750
Class: Metabolism > Metabolism of cofactors and vitamins

## Modules complete in this genome
- Pyridoxal phosphate biosynthesis, erythrose-4P => pyridoxal-P (M00124)

## Related pathways
- Glycolysis / Gluconeogenesis; Pentose phosphate pathway; Glyoxylate and dicarboxylate metabolism; Butanoate metabolism; Thiamine metabolism
